Cellular respiration > oxidative phosphorylation > NADH dehydrogenase complex > module N (electron input) > component NQO3
Quercus lobata, MapMan bin assignment (PLAZA 5.0)

Identifier: 2.4.1.1.3
Parent bin: Cellular respiration > oxidative phosphorylation > NADH dehydrogenase complex > module N (electron input)

Genes assigned to this bin (1):
- EMB1467 (NADH-ubiquinone dehydrogenase)
